Organism: Solanum tuberosum
Source: MapMan bin assignment (Mercator4 v7, UniTato)

Genes assigned to this bin (1):
- Soltu.DM.07G003740

MapMan bin: 8 > 3 > 1 > 1
Identifier: 8.3.1.1
Parent bin: 8 > 3 > 1
